CA1P biosynthesis

Organism: Zea mays CML103
Source: MaizeGDB_E2P2_CML103 E2P2 pathway table (computationally predicted pathway/genome database)

Steps:
1. β-D-fructofuranose 1,6-bisphosphate => hamamelose-2^1,5-bisphosphate (RXNQT-4146)
   no enzyme is linked to this step in the database
2. hamamelose-2^1,5-bisphosphate + 2 H2O => hamamelose + 2 phosphate (RXNQT-4147)
   no enzyme is linked to this step in the database
3. hamamelose => 2-carboxy-D-arabinitol (RXNQT-4148)
   no enzyme is linked to this step in the database
4. H2O + 2-carboxy-D-arabinitol 1-phosphate => phosphate + 2-carboxy-D-arabinitol (EC 3.1.3.63; 2-CARBOXY-D-ARABINITOL-1-PHOSPHATASE-RXN)
   enzyme: 2-carboxy-D-arabinitol-1-phosphatase, encoded by Zm00021ab199580

Genes (1): Zm00021ab199580

Identifier: PWYQT-4433
Synonyms: 2-carboxy-D-arabinitol 1-phosphate biosynthesis
Pathway class: Sugar Derivative Biosynthesis

Summary (from the reference record of this pathway):
General Information: 2-carboxy-D-arabinitol 1-phosphate (CA1P) limits photosynthetic CO2 assimilation at low light because it is a potent, naturally occurring inhibitor of Rubisco (ribulose-1,5-bisphosphate carboxylase/oxygenase; see Calvin-Benson-Bassham cycle). Indeed, Rubisco is only active when an essential lysine residue within the large subunit is carbamylated with CO2 followed by coordination of Mg2+ to form a ternary complex at the catalytic site [PMID 11848907]. CA1P is a naturally occurring analogue of the transition-state of the carboxylase reaction. Its tight binding to the active site of carbamylated Rubisco inhibits the enzyme's catalytic activity [PMID 16593807]. CA1P is important in the diurnal regulation of photosynthesis, particularly during periods of low irradiance or darkness. On transition from dark to light, Rubisco activase promotes the release of CA1P from the catalytic site of Rubisco, and free CA1P is rendered noninhibitory by the action of a light-activated CA1P-phosphatase. CA1P has been shown to be synthesized in a variety of plant species including Arabidopsis thaliana [PMID 16668153] but its biosynthetic pathway has only been determined by radiotracer experiments [PMID 16669073, 11917127] and no enzymes of this biosynthetic process have been characterized.
